Organism: Laccaria amethystina LaAM-08-1. Proteins placed by automatic annotation (unreviewed entries).

Sub-pathway: UDP-alpha-D-xylose from UDP-alpha-D-glucuronate
Step 1 of 1: UDP-glucuronate decarboxylase (EC 4.1.1.35). Genes: K443DRAFT_672468 (A0A0C9X8B3)
  UDP-alpha-D-glucuronate + H(+) = UDP-alpha-D-xylose + CO2 [RHEA:23916]

Pathway: UDP-alpha-D-xylose biosynthesis (nucleotide-sugar biosynthesis) in Laccaria amethystina LaAM-08-1.
